Organism: Candidatus Providencia siddallii. Proteins placed by automatic annotation (unreviewed entries).

Sub-pathway: UDP from UMP (UMPK route)
Step 1 of 1: UMP kinase (EC 2.7.4.22). Genes: pyrH (SOFFGTOCOR_0374, A0A0M6WA47)
  UMP + ATP = UDP + ADP [RHEA:24400]

Sub-pathway: CTP from UDP
Step 2 of 2: CTP synthase (glutamine hydrolyzing) (EC 6.3.4.2). Genes: pyrG (SOFFGTOCOR_0530, A0A0M6W9E3)
  UTP + L-glutamine + ATP + H2O = CTP + L-glutamate + ADP + phosphate + 2 H(+) [RHEA:26426]
  L-glutamine + H2O = L-glutamate + NH4(+) [RHEA:15889]
  UTP + NH4(+) + ATP = CTP + ADP + phosphate + 2 H(+) [RHEA:16597]

Pathway: CTP biosynthesis via de novo pathway (pyrimidine metabolism) in Candidatus Providencia siddallii.
